# Angustibacter sp. McL0619

Carbohydrate-active enzymes of this genome, by CAZy family (locus or protein name [GenBank protein]).
Taxonomy ID: 3415676
Lineage: cellular organisms; Bacteria; Bacillati; Actinomycetota; Actinomycetes; Kineosporiales; Kineosporiaceae; Angustibacter; unclassified Angustibacter
Glycoside Hydrolases (GH) in 58 proteins; GlycosylTransferases (GT) in 47 proteins; Polysaccharide Lyases (PL) in 1 proteins; Carbohydrate Esterases (CE) in 5 proteins; Carbohydrate-Binding Modules (CBM) in 7 proteins

GH1
  ACPPVT_12270 [XSC14429.1]
  ACPPVT_20700 [XSC16006.1]
GH2
  ACPPVT_19780 [XSC15833.1]
GH3
  ACPPVT_14595 [XSC14863.1]
  ACPPVT_05930 (BglX) [XSC17428.1]
  ACPPVT_12120 [XSC14401.1]
  ACPPVT_02550 [XSC16790.1]
  ACPPVT_14160 (BglX) [XSC14785.1]
GH4
  ACPPVT_17430 (MelA) [XSC15393.1]
  ACPPVT_21015 [XSC16065.1]
  ACPPVT_04325 [XSC17129.1]
GH5
  ACPPVT_02330 [XSC16752.1]
  ACPPVT_14130 [XSC14780.1]
GH6
  ACPPVT_08415 [XSC17881.1]
GH9
  ACPPVT_09425 [XSC18062.1]
GH13
  ACPPVT_01725 (fragment) [XSC18362.1]
  ACPPVT_09575 (TreY) [XSC18092.1]
  ACPPVT_06865 [XSC17593.1]
  ACPPVT_15185 (TreS) [XSC14974.1]
  ACPPVT_15180 [XSC14973.1]
GH13+GH13
  ACPPVT_18995 (PulA) [XSC15686.1]
GH15
  ACPPVT_12460 [XSC14465.1]
  ACPPVT_04270 [XSC17118.1]
  ACPPVT_10680 [XSC18297.1]
GH16
  ACPPVT_21475 [XSC16153.1]
GH18
  ACPPVT_03420 [XSC16955.1]
GH23
  ACPPVT_13880 [XSC14733.1]
GH25
  ACPPVT_11835 [XSC14350.1]
GH26
  ACPPVT_04490 [XSC17158.1]
  ACPPVT_19580 [XSC15796.1]
  ACPPVT_04575 [XSC17175.1]
GH31
  ACPPVT_02855 [XSC16850.1]
  ACPPVT_19420 [XSC15769.1]
GH36
  ACPPVT_18190 [XSC15531.1]
GH42
  ACPPVT_18210 [XSC15535.1]
GH43+CBM91
  ACPPVT_02555 [XSC16791.1]
GH46
  ACPPVT_03290 [XSC16930.1]
GH55
  ACPPVT_06965 [XSC17613.1]
GH57
  ACPPVT_15120 [XSC14962.1]
GH77
  ACPPVT_06900 (MalQ) [XSC17600.1]
GH78
  ACPPVT_19525 [XSC15786.1]
  ACPPVT_12305 [XSC14436.1]
GH127
  ACPPVT_01145 [XSC16532.1]
GH130
  ACPPVT_16450 [XSC15211.1]
GH133
  ACPPVT_00070 [XSC16331.1]
GH184
  ACPPVT_05455 [XSC17341.1]
  ACPPVT_14380 [XSC14822.1]
GH193
  ACPPVT_06785 [XSC17578.1]
GHnc
  ACPPVT_11060 [XSC14212.1]
  ACPPVT_04335 (fragment) [XSC17131.1]
  ACPPVT_04540 [XSC17168.1]
  ACPPVT_00075 [XSC16332.1]
  ACPPVT_03925 [XSC17056.1]
GT1
  ACPPVT_04485 (fragment) [XSC18384.1]
  ACPPVT_13135 [XSC14592.1]
  ACPPVT_04480 (fragment) [XSC17157.1]
GT2
  ACPPVT_17170 [XSC15348.1]
  ACPPVT_04475 [XSC17156.1]
  ACPPVT_06600 (fragment) [XSC17547.1]
  ACPPVT_19575 [XSC15795.1]
  ACPPVT_12730 [XSC14517.1]
  ACPPVT_15525 [XSC15038.1]
  ACPPVT_11530 [XSC14295.1]
  ACPPVT_04855 [XSC17226.1]
  ACPPVT_03235 [XSC16919.1]
  ACPPVT_17095 [XSC15334.1]
  ACPPVT_17215 [XSC18524.1]
  ACPPVT_00395 [XSC16394.1]
  ACPPVT_18400 [XSC15573.1]
  ACPPVT_07230 (fragment) [XSC18415.1]
  ACPPVT_04430 [XSC17148.1]
GT4
  ACPPVT_09200 [XSC18018.1]
  ACPPVT_15125 [XSC14963.1]
  ACPPVT_17130 [XSC15340.1]
  ACPPVT_17190 [XSC15352.1]
  ACPPVT_17090 [XSC15333.1]
  ACPPVT_12930 (fragment) [XSC18485.1]
  ACPPVT_02860 (MshA) [XSC18370.1]
  ACPPVT_17210 [XSC15355.1]
  ACPPVT_11030 (GlgA) [XSC14206.1]
  ACPPVT_16165 [XSC15154.1]
  ACPPVT_02770 [XSC16834.1]
  ACPPVT_03515 [XSC16974.1]
  ACPPVT_09865 [XSC18143.1]
GT14
  ACPPVT_04550 [XSC17170.1]
GT20
  ACPPVT_02960 [XSC18371.1]
GT28
  ACPPVT_08855 (MurG) [XSC17959.1]
GT35
  ACPPVT_15175 (GlgP) [XSC14972.1]
GT39
  ACPPVT_04275 [XSC17119.1]
GT51
  ACPPVT_21605 [XSC16174.1]
  ACPPVT_22280 [XSC16296.1]
GT87
  ACPPVT_06230 [XSC17481.1]
  ACPPVT_00410 [XSC16397.1]
GT119
  ACPPVT_07130 (RodA) [XSC17642.1]
  ACPPVT_08850 (FtsW) [XSC17958.1]
  ACPPVT_00220 [XSC16361.1]
GTnc
  ACPPVT_17040 [XSC15324.1]
  ACPPVT_02795 (fragment) [XSC16838.1]
  ACPPVT_01940 [XSC16680.1]
GTnc+GTnc
  ACPPVT_17180 [XSC15350.1]
PL9
  ACPPVT_17405 [XSC15388.1]
CE7
  ACPPVT_02520 [XSC16784.1]
CE9
  ACPPVT_12110 (NagA) [XSC14399.1]
CE14
  ACPPVT_05415 (MshB) [XSC17333.1]
  ACPPVT_04850 (McA) [XSC17225.1]
  ACPPVT_18525 (fragment) [XSC15598.1]
CBM48+GH13
  ACPPVT_09560 (TreZ) [XSC18089.1]
  ACPPVT_15190 (GlgB) [XSC14975.1]
  ACPPVT_09580 (GlgX) [XSC18093.1]
  ACPPVT_15170 (GlgX) [XSC14971.1]
CBM50
  ACPPVT_14060 [XSC14766.1]
CBM50+CBM50+CBM50+GH23
  ACPPVT_12785 [XSC14527.1]